GMP biosynthesis in Rhodotorula toruloides NP11

Class: Purine metabolism. Proteins placed by automatic annotation (unreviewed entries).

Sub-pathway: GMP from XMP (L-Gln route)
Step 1 of 1: GMP synthase (glutamine-hydrolyzing) (EC 6.3.5.2). Genes: RHTO_00066 (M7XZ93)
  XMP + L-glutamine + ATP + H2O = GMP + L-glutamate + AMP + diphosphate + 2 H(+) [RHEA:11680]
